Pathway: Nucleotide excision repair - Brucella suis 1330
KEGG pathway bms03420
Organism: Brucella suis 1330 (Prokaryotes > Bacteria > Alphaproteobacteria > Brucella)
Derived from the reference map by orthology, which does not show that the pathway is active here.
Class: Genetic Information Processing > Replication and repair

Genes
  mfd (BRA0579): transcription-repair coupling factor [K03723; EC 5.6.2.4]
  uvrA (BR1104): excinuclease ABC, [K03701]
  uvrB (BR1512): excinuclease ABC, [K03702]
  uvrC (BR0699): excinuclease ABC, [K03703]
